Riboflavin biosynthesis in Stieleria maiorica

Class: Cofactor biosynthesis. Proteins placed by automatic annotation (unreviewed entries).

Sub-pathway: 2-hydroxy-3-oxobutyl phosphate from D-ribulose 5-phosphate
Step 1 of 1: 3,4-dihydroxy-2-butanone-4-phosphate synthase (EC 4.1.99.12); GTP cyclohydrolase II (EC 3.5.4.25). Genes: ribBA (Mal15_01830, A0A5B9M7N3)
  D-ribulose 5-phosphate = (2S)-2-hydroxy-3-oxobutyl phosphate + formate + H(+) [RHEA:18457]
  GTP + 4 H2O = 2,5-diamino-6-hydroxy-4-(5-phosphoribosylamino)-pyrimidine + formate + 2 phosphate + 3 H(+) [RHEA:23704]

Sub-pathway: 5-amino-6-(D-ribitylamino)uracil from GTP
Step 2 of 4: diaminohydroxyphosphoribosylaminopyrimidine deaminase (EC 3.5.4.26); 5-amino-6-(5-phosphoribosylamino)uracil reductase (EC 1.1.1.193). Genes: ribD (Mal15_49810, A0A5B9MMM7)
  2,5-diamino-6-hydroxy-4-(5-phosphoribosylamino)-pyrimidine + H2O + H(+) = 5-amino-6-(5-phospho-D-ribosylamino)uracil + NH4(+) [RHEA:21868]
  5-amino-6-(5-phospho-D-ribitylamino)uracil + NADP(+) = 5-amino-6-(5-phospho-D-ribosylamino)uracil + NADPH + H(+) [RHEA:17845]

Sub-pathway: riboflavin from 2-hydroxy-3-oxobutyl phosphate and 5-amino-6-(D-ribitylamino)uracil
Step 1 of 2: 6,7-dimethyl-8-ribityllumazine synthase (EC 2.5.1.78). Genes: ribH (Mal15_38990, A0A5B9MEY0)
  (2S)-2-hydroxy-3-oxobutyl phosphate + 5-amino-6-(D-ribitylamino)uracil = 6,7-dimethyl-8-(1-D-ribityl)lumazine + phosphate + 2 H2O + H(+) [RHEA:26152]
